Phospholipid metabolism in Sphingobacterium deserti

Class: Lipid metabolism. Proteins placed by automatic annotation (unreviewed entries).

Member: acyl phosphate:glycerol-3-phosphate acyltransferase (EC 2.3.1.275). Genes: plsY (DI53_2656, A0A0B8T7B2)
  an acyl phosphate + sn-glycerol 3-phosphate = a 1-acyl-sn-glycero-3-phosphate + phosphate [RHEA:34075]
Member: phosphate acyltransferase (EC 2.3.1.274). Genes: plsX (DI53_0838, A0A0B8TBC2)
  a fatty acyl-[ACP] + phosphate = an acyl phosphate + holo-[ACP] [RHEA:42292]
